Regulon: gene08990-v1.0-hybrid targets
Species: Fragaria vesca
Database: PlantRegMap
Method: promoter motif matches that lie in conserved elements or pass the FunTFBS conservation filter

Targets with a functional binding site (FunTFBS) (13):
gene02168-v1.0-hybrid gene03748-v1.0-hybrid gene03886-v1.0-hybrid gene05399-v1.0-hybrid gene06015-v1.0-hybrid gene10110-v1.0-hybrid gene13077-v1.0-hybrid gene15018-v1.0-hybrid gene15966-v1.0-hybrid gene18465-v1.0-hybrid gene22671-v1.0-hybrid gene24354-v1.0-hybrid gene31955-v1.0-hybrid

Targets with a motif in a conserved element (58):
gene01554-v1.0-hybrid, gene07915-v1.0-hybrid, gene21341-v1.0-hybrid, gene24195-v1.0-hybrid, gene23963-v1.0-hybrid, gene20267-v1.0-hybrid, gene23256-v1.0-hybrid, gene11268-v1.0-hybrid, gene18191-v1.0-hybrid, gene08025-v1.0-hybrid, gene29084-v1.0-hybrid, gene28843-v1.0-hybrid, gene10086-v1.0-hybrid, gene01015-v1.0-hybrid, gene21502-v1.0-hybrid, gene21503-v1.0-hybrid, gene07882-v1.0-hybrid, gene05559-v1.0-hybrid, gene21941-v1.0-hybrid, gene11377-v1.0-hybrid, gene12618-v1.0-hybrid, gene17499-v1.0-hybrid, gene23653-v1.0-hybrid, gene00282-v1.0-hybrid, gene04977-v1.0-hybrid,
gene12770-v1.0-hybrid, gene20956-v1.0-hybrid, gene29695-v1.0-hybrid, gene16310-v1.0-hybrid, gene18784-v1.0-hybrid, gene07792-v1.0-hybrid, gene34920-v1.0-hybrid, gene16812-v1.0-hybrid, gene10502-v1.0-hybrid, gene07793-v1.0-hybrid, gene03486-v1.0-hybrid, gene05970-v1.0-hybrid, gene03513-v1.0-hybrid, gene18302-v1.0-hybrid, gene09611-v1.0-hybrid, gene01491-v1.0-hybrid, gene17412-v1.0-hybrid, gene30853-v1.0-hybrid, gene09946-v1.0-hybrid, gene16805-v1.0-hybrid, gene22387-v1.0-hybrid, gene13627-v1.0-hybrid, gene09354-v1.0-hybrid, gene23620-v1.0-hybrid, gene26521-v1.0-hybrid,
gene17000-v1.0-hybrid, gene20926-v1.0-hybrid, gene18696-v1.0-hybrid, gene00735-v1.0-hybrid, gene27540-v1.0-hybrid, gene08735-v1.0-hybrid, gene13337-v1.0-hybrid, gene20957-v1.0-hybrid
